Organism: Scleropages formosus. Proteins placed by automatic annotation (unreviewed entries).

Sub-pathway: XMP from IMP
Step 1 of 1: IMP dehydrogenase (EC 1.1.1.205). Genes: IMPDH1 (A0A8C9QSM5), impdh2 (A0A8C9RV80)
  IMP + NAD(+) + H2O = XMP + NADH + H(+) [RHEA:11708]

Pathway: XMP biosynthesis via de novo pathway (purine metabolism) in Scleropages formosus.
